Organism: Devosia geojensis. Proteins placed by automatic annotation (unreviewed entries).

Sub-pathway: L-tryptophan from chorismate
Step 1 of 5: anthranilate synthase (EC 4.1.3.27). Genes: trpE (VE25_12890, A0A0F5FR78)
  chorismate + L-glutamine = anthranilate + pyruvate + L-glutamate + H(+) [RHEA:21732]
Step 2 of 5: anthranilate phosphoribosyltransferase (EC 2.4.2.18). Genes: trpD (VE25_12900, A0A0F5FRA3)
  N-(5-phospho-beta-D-ribosyl)anthranilate + diphosphate = 5-phospho-alpha-D-ribose 1-diphosphate + anthranilate [RHEA:11768]
Step 3 of 5: phosphoribosylanthranilate isomerase (EC 5.3.1.24). Genes: trpF (VE25_16820, A0A0F5FPA0)
  N-(5-phospho-beta-D-ribosyl)anthranilate = 1-(2-carboxyphenylamino)-1-deoxy-D-ribulose 5-phosphate [RHEA:21540]
Step 4 of 5: indole-3-glycerol-phosphate synthase (EC 4.1.1.48). Genes: trpC (VE25_12905, A0A0F5FT75)
  1-(2-carboxyphenylamino)-1-deoxy-D-ribulose 5-phosphate + H(+) = (1S,2R)-1-C-(indol-3-yl)glycerol 3-phosphate + CO2 + H2O [RHEA:23476]
Step 5 of 5: tryptophan synthase (EC 4.2.1.20). Genes: trpA (VE25_16835, A0A0F5FPC4), trpB (VE25_16830, A0A0F5FR72)
  (1S,2R)-1-C-(indol-3-yl)glycerol 3-phosphate + L-serine = D-glyceraldehyde 3-phosphate + L-tryptophan + H2O [RHEA:10532]

Pathway: L-tryptophan biosynthesis (amino-acid biosynthesis) in Devosia geojensis.
